Clusters of the STRING functional association network
Organism: Actinomadura madurae

Mixed, incl. ER-bound oxygenase mpaB/mpaB/Rubber oxygenase, catalytic domain, and Coenzyme A pyrophosphatase: SFN29891.1 (Predicted DNA-binding protein, MmcQ/YjbR family); SFN64079.1 (Uncharacterized conserved protein, DUF2236 family); SFO20082.1 (Uncharacterized conserved protein, DUF2236 family); SFO67003.1 (DNA-binding transcriptional regulator, AcrR family); SFO67017.1 (Uncharacterized conserved protein, DUF2236 family); SFO68704.1 (Uncharacterized conserved protein, DUF2236 family); SFO79044.1 (Uncharacterized conserved protein, DUF2236 family); SFO88703.1 (DNA-binding transcriptional regulator, AcrR family); SFP84388.1 (Uncharacterized conserved protein, DUF2236 family); SFQ03937.1 (NUDIX domain-containing protein); nth (DNA-(apurinic or apyrimidinic site) lyase); SFQ04006.1 (Short-chain dehydrogenase); SFQ04043.1 (Alkylhydroperoxidase AhpD family core domain-containing protein); SFQ04071.1 (DNA-binding transcriptional regulator, AcrR family); SFQ30366.1 (Zn-dependent protease (includes SpoIVFB)); SFQ30388.1 (DNA-binding transcriptional regulator, AcrR family); SFQ30416.1 (Protein of unknown function); SFQ41424.1 (Hypothetical protein); SFQ41447.1 (DNA-binding transcriptional regulator, AcrR family)
Mixed, incl. ER-bound oxygenase mpaB/mpaB/Rubber oxygenase, catalytic domain, and Tetracyclin repressor C-terminal, Actinobacteria: SFN64079.1 (Uncharacterized conserved protein, DUF2236 family); SFO20082.1 (Uncharacterized conserved protein, DUF2236 family); SFO67003.1 (DNA-binding transcriptional regulator, AcrR family); SFO67017.1 (Uncharacterized conserved protein, DUF2236 family); SFO79044.1 (Uncharacterized conserved protein, DUF2236 family); SFO88703.1 (DNA-binding transcriptional regulator, AcrR family); SFP84388.1 (Uncharacterized conserved protein, DUF2236 family); SFQ30366.1 (Zn-dependent protease (includes SpoIVFB)); SFQ30388.1 (DNA-binding transcriptional regulator, AcrR family); SFQ30416.1 (Protein of unknown function); SFQ41424.1 (Hypothetical protein); SFQ41447.1 (DNA-binding transcriptional regulator, AcrR family)
ER-bound oxygenase mpaB/mpaB/Rubber oxygenase, catalytic domain, and Tetracyclin repressor C-terminal, Actinobacteria: SFO67003.1 (DNA-binding transcriptional regulator, AcrR family); SFO67017.1 (Uncharacterized conserved protein, DUF2236 family); SFO88703.1 (DNA-binding transcriptional regulator, AcrR family); SFQ41424.1 (Hypothetical protein); SFQ41447.1 (DNA-binding transcriptional regulator, AcrR family)
Mixed, incl. Coenzyme A pyrophosphatase, and Endonuclease III-like, conserved site-2: SFQ03937.1 (NUDIX domain-containing protein); nth (DNA-(apurinic or apyrimidinic site) lyase); SFQ04006.1 (Short-chain dehydrogenase); SFQ04043.1 (Alkylhydroperoxidase AhpD family core domain-containing protein); SFQ04071.1 (DNA-binding transcriptional regulator, AcrR family)
Mostly uncharacterized, incl. 4Fe-4S single cluster domain of Ferredoxin I, and 1,4-dihydroxy-2-naphthoyl-CoA synthase activity: SFO54378.1 (Citrate lyase subunit beta / citryl-CoA lyase); SFO54401.1 (crotonobetaine/carnitine-CoA ligase); SFO54424.1 (2-ketocyclohexanecarboxyl-CoA hydrolase); SFO54450.1 (Hypothetical protein); SFO54478.1 (Acetyl-CoA acetyltransferase); SFO54502.1 (Acyl dehydratase); SFO54524.1 (N-terminal half of MaoC dehydratase); SFO54550.1 (Crotonobetainyl-CoA:carnitine CoA-transferase CaiB); SFO54571.1 (Ferredoxin); SFO54591.1 (Cytochrome P450); SFO54610.1 (NAD(P)-dependent dehydrogenase, short-chain alcohol dehydrogenase fami); SFO54629.1 (NAD(P)-dependent dehydrogenase, short-chain alcohol dehydrogenase fami); SFO54649.1 (Betaine-aldehyde dehydrogenase); SFO54695.1 (SnoaL-like domain-containing protein); SFO54709.1 (Flavin-dependent oxidoreductase, luciferase family (includes alkanesul); SFO54758.1 (CoA-transferase family III); SFP57925.1 (3-oxoacyl-[acyl-carrier protein] reductase)
Mixed, incl. Virulence activator alpha C-term, and Acetylesterase activity: SFN44590.1 (Uncharacterized conserved protein); SFN44622.1 (Hypothetical protein); SFN81496.1 (DNA-binding transcriptional regulator, AcrR family); SFN90069.1 (Lysophospholipase L1); SFN90103.1 (Hypothetical protein); SFN90179.1 (DNA-binding transcriptional regulator, PadR family); SFO20309.1 (Hypothetical protein); SFO31640.1 (DNA-binding transcriptional regulator, PadR family); SFO65902.1 (DNA-binding transcriptional regulator, AcrR family); SFP08035.1 (MerR HTH family regulatory protein); SFP16654.1 (DNA-binding transcriptional regulator, MerR family); SFP76928.1 (DNA-binding transcriptional regulator, AcrR family); SFP96308.1 (Hypothetical protein); SFP96337.1 (Short-chain dehydrogenase); SFQ07534.1 (SnoaL-like domain-containing protein); SFQ07561.1 (DNA-binding transcriptional regulator, PadR family); SFQ41591.1 (DNA-binding transcriptional regulator, AcrR family)
Mostly uncharacterized, incl. Saccharopine dehydrogenase NADP binding domain, and N,N-dimethylaniline monooxygenase activity: SFN44590.1 (Uncharacterized conserved protein); SFN44622.1 (Hypothetical protein); SFN81496.1 (DNA-binding transcriptional regulator, AcrR family); SFO20309.1 (Hypothetical protein); SFO65902.1 (DNA-binding transcriptional regulator, AcrR family); SFP08035.1 (MerR HTH family regulatory protein); SFP16654.1 (DNA-binding transcriptional regulator, MerR family); SFP76928.1 (DNA-binding transcriptional regulator, AcrR family); SFP96308.1 (Hypothetical protein); SFP96337.1 (Short-chain dehydrogenase); SFQ41591.1 (DNA-binding transcriptional regulator, AcrR family)
Mixed, incl. N,N-dimethylaniline monooxygenase activity, and Serine aminopeptidase, S33: SFN81496.1 (DNA-binding transcriptional regulator, AcrR family); SFO20309.1 (Hypothetical protein); SFP08035.1 (MerR HTH family regulatory protein); SFP76928.1 (DNA-binding transcriptional regulator, AcrR family); SFP96308.1 (Hypothetical protein); SFP96337.1 (Short-chain dehydrogenase)
Virulence activator alpha C-term, and Acetylesterase activity: SFN90069.1 (Lysophospholipase L1); SFN90103.1 (Hypothetical protein); SFN90179.1 (DNA-binding transcriptional regulator, PadR family); SFO31640.1 (DNA-binding transcriptional regulator, PadR family); SFQ07534.1 (SnoaL-like domain-containing protein); SFQ07561.1 (DNA-binding transcriptional regulator, PadR family)
Mostly uncharacterized, incl. 4Fe-4S single cluster domain of Ferredoxin I, and 1,4-dihydroxy-2-naphthoyl-CoA synthase activity: SFO54378.1 (Citrate lyase subunit beta / citryl-CoA lyase); SFO54401.1 (crotonobetaine/carnitine-CoA ligase); SFO54424.1 (2-ketocyclohexanecarboxyl-CoA hydrolase); SFO54450.1 (Hypothetical protein); SFO54478.1 (Acetyl-CoA acetyltransferase); SFO54502.1 (Acyl dehydratase); SFO54524.1 (N-terminal half of MaoC dehydratase); SFO54550.1 (Crotonobetainyl-CoA:carnitine CoA-transferase CaiB); SFO54571.1 (Ferredoxin); SFO54591.1 (Cytochrome P450); SFO54629.1 (NAD(P)-dependent dehydrogenase, short-chain alcohol dehydrogenase fami); SFO54649.1 (Betaine-aldehyde dehydrogenase)
Mixed, incl. Response to nitrosative stress, and P-aminobenzoate N-oxygenase AurF: SFN45425.1 (TIGR03084 family protein); SFN81632.1 (Polyketide cyclase / dehydrase and lipid transport); SFP74728.1 (fatty-acyl-CoA synthase); SFP74756.1 (TIGR03084 family protein); SFQ12782.1 (DNA-binding transcriptional regulator, AcrR family); SFQ12810.1 (P-aminobenzoate N-oxygenase AurF)
Mixed, incl. Phospholipase/Carboxylesterase, and Tetracyclin repressor C-terminal, Actinobacteria: SFO45242.1 (Polyhydroxybutyrate depolymerase); SFO48012.1 (DNA-binding transcriptional regulator, AcrR family); SFO48032.1 (Sugar kinase of the NBD/HSP70 family, may contain an N-terminal HTH do); SFP84316.1 (Putative esterase); SFQ05790.1 (Hypothetical protein); SFQ05813.1 (Hypothetical protein); SFQ05844.1 (MerR HTH family regulatory protein)
Mixed, incl. Cupredoxin, and Pentose and glucuronate interconversions: SFO74939.1 (Gluconate 5-dehydrogenase); SFO74959.1 (Hypothetical protein); SFO74978.1 (Hypothetical protein); SFO74999.1 (Hypothetical protein); SFO75025.1 (Hypothetical protein)
N-terminal of MaoC-like dehydratase, and Sterol catabolic process: SFO54450.1 (Hypothetical protein); SFO54478.1 (Acetyl-CoA acetyltransferase); SFO54502.1 (Acyl dehydratase); SFO54524.1 (N-terminal half of MaoC dehydratase); SFO54550.1 (Crotonobetainyl-CoA:carnitine CoA-transferase CaiB)
Mixed, incl. O-acyltransferase activity, and Ferrous iron binding: SFN22240.1 (Hypothetical protein); SFN83942.1 (Uncharacterized membrane protein YckC, RDD family); SFN83976.1 (Uncharacterized membrane protein SpoIIM, required for sporulation); SFN84013.1 (Uncharacterized conserved protein, DUF58 family, contains vWF domain); SFN84050.1 (MoxR-like ATPase); SFN84088.1 (Protein of unknown function); SFN84125.1 (Protein of unknown function); SFN84162.1 (Hypothetical protein); SFN78656.1 (PPOX class probable F420-dependent enzyme); SFO45606.1 (Enterochelin esterase); SFO47542.1 (Catechol 2,3-dioxygenase); SFO80501.1 (Hypothetical protein); SFP05814.1 (DNA-binding transcriptional regulator, AcrR family); SFP05846.1 (Phytoene dehydrogenase-related protein); SFP22171.1 (Predicted metal-dependent hydrolase, TIM-barrel fold); SFP22375.1 (DNA-binding transcriptional regulator, AcrR family); SFP49164.1 (Hypothetical protein); SFQ47583.1 (Catechol 2,3-dioxygenase); SFQ47596.1 (Alkylhydroperoxidase family enzyme, contains CxxC motif)
Mixed, incl. O-acyltransferase activity, and Ferrous iron binding: SFN22240.1 (Hypothetical protein); SFN78656.1 (PPOX class probable F420-dependent enzyme); SFO45606.1 (Enterochelin esterase); SFO47542.1 (Catechol 2,3-dioxygenase); SFO80501.1 (Hypothetical protein); SFP05814.1 (DNA-binding transcriptional regulator, AcrR family); SFP05846.1 (Phytoene dehydrogenase-related protein); SFP22171.1 (Predicted metal-dependent hydrolase, TIM-barrel fold); SFP22375.1 (DNA-binding transcriptional regulator, AcrR family); SFP49164.1 (Hypothetical protein); SFQ47583.1 (Catechol 2,3-dioxygenase); SFQ47596.1 (Alkylhydroperoxidase family enzyme, contains CxxC motif)
O-acyltransferase activity, and F420-binding domain, putative: SFN78656.1 (PPOX class probable F420-dependent enzyme); SFO45606.1 (Enterochelin esterase); SFO47542.1 (Catechol 2,3-dioxygenase); SFO80501.1 (Hypothetical protein); SFP49164.1 (Hypothetical protein)
Mixed, incl. ATPase, AAA-3, and Domain of unknown function DUF58: SFN84013.1 (Uncharacterized conserved protein, DUF58 family, contains vWF domain); SFN84050.1 (MoxR-like ATPase); SFN84088.1 (Protein of unknown function); SFN84125.1 (Protein of unknown function); SFN84162.1 (Hypothetical protein)
Sulfur metabolism, and SsuA/THI5-like: SFN32513.1 (DNA-binding transcriptional regulator, LysR family); SFN32535.1 (Predicted aconitase subunit 2); SFN32557.1 (Predicted aconitase subunit 1); SFN32578.1 (FAD dependent oxidoreductase); SFN32622.1 (NitT/TauT family transport system permease protein); SFN32643.1 (NitT/TauT family transport system ATP-binding protein); SFN32664.1 (NitT/TauT family transport system substrate-binding protein); SFN10933.1 (NADH-FMN oxidoreductase RutF, flavin reductase (DIM6/NTAB) family); SFN55188.1 (NitT/TauT family transport system ATP-binding protein); SFN55211.1 (ABC-type nitrate/sulfonate/bicarbonate transport system, permease comp); SFN55238.1 (NitT/TauT family transport system permease protein); SFN55265.1 (NitT/TauT family transport system substrate-binding protein); SFN55319.1 (ABC-type nitrate/sulfonate/bicarbonate transport system, permease comp); SFN55345.1 (NitT/TauT family transport system permease protein); SFN55370.1 (NitT/TauT family transport system substrate-binding protein); SFN98659.1 (NitT/TauT family transport system permease protein); SFN98698.1 (NitT/TauT family transport system substrate-binding protein); SFN98735.1 (NitT/TauT family transport system ATP-binding protein); SFO24134.1 (Flavin-dependent oxidoreductase, luciferase family (includes alkanesul); SFO37574.1 (NitT/TauT family transport system substrate-binding protein); SFO37629.1 (ABC-type nitrate/sulfonate/bicarbonate transport system, permease comp); SFO37651.1 (ABC-type nitrate/sulfonate/bicarbonate transport system, permease comp); SFO37669.1 (NitT/TauT family transport system ATP-binding protein); SFO46309.1 (NitT/TauT family transport system substrate-binding protein); SFO46328.1 (NitT/TauT family transport system permease protein); SFO46345.1 (NitT/TauT family transport system ATP-binding protein); SFO58626.1 (Alkanesulfonate monooxygenase); SFP04235.1 (Flavin-dependent oxidoreductase, luciferase family (includes alkanesul); SFP04972.1 (Flavin-dependent oxidoreductase, luciferase family (includes alkanesul); SFP20141.1 (ABC-type nitrate/sulfonate/bicarbonate transport system, permease comp); SFP20165.1 (NitT/TauT family transport system substrate-binding protein); SFP20194.1 (NitT/TauT family transport system ATP-binding protein); SFP20218.1 (ABC-type nitrate/sulfonate/bicarbonate transport system, permease comp); SFP22797.1 (FMN-dependent oxidoreductase, nitrilotriacetate monooxygenase family); SFP23339.1 (NitT/TauT family transport system permease protein); SFP23384.1 (ABC-type nitrate/sulfonate/bicarbonate transport system, permease comp); SFP23424.1 (NitT/TauT family transport system ATP-binding protein); SFP23471.1 (NitT/TauT family transport system substrate-binding protein); SFP35777.1 (FMN reductase); SFP35859.1 (Luciferase-like monooxygenase); SFP35893.1 (FMN-dependent oxidoreductase, nitrilotriacetate monooxygenase family); SFP37249.1 (NitT/TauT family transport system ATP-binding protein); SFP37283.1 (NitT/TauT family transport system substrate-binding protein); SFP37320.1 (NitT/TauT family transport system permease protein); SFP37353.1 (ABC-type nitrate/sulfonate/bicarbonate transport system, permease comp); SFP46867.1 (NitT/TauT family transport system ATP-binding protein); SFP46897.1 (NitT/TauT family transport system substrate-binding protein); SFP46925.1 (NitT/TauT family transport system permease protein); SFQ21742.1 (NitT/TauT family transport system ATP-binding protein); SFQ21768.1 (NitT/TauT family transport system permease protein); SFQ21787.1 (NitT/TauT family transport system substrate-binding protein); SFQ35358.1 (NitT/TauT family transport system substrate-binding protein); SFQ35379.1 (NitT/TauT family transport system substrate-binding protein); SFQ35443.1 (NitT/TauT family transport system ATP-binding protein); SFQ35464.1 (NitT/TauT family transport system permease protein); SFQ36430.1 (NitT/TauT family transport system substrate-binding protein); ssuB (Sulfonate transport system ATP-binding protein); SFQ36512.1 (Sulfonate transport system permease protein); SFQ43210.1 (FMN reductase)
Sulfur metabolism, and SsuA/THI5-like: SFN10933.1 (NADH-FMN oxidoreductase RutF, flavin reductase (DIM6/NTAB) family); SFN55188.1 (NitT/TauT family transport system ATP-binding protein); SFN55211.1 (ABC-type nitrate/sulfonate/bicarbonate transport system, permease comp); SFN55238.1 (NitT/TauT family transport system permease protein); SFN55265.1 (NitT/TauT family transport system substrate-binding protein); SFN55319.1 (ABC-type nitrate/sulfonate/bicarbonate transport system, permease comp); SFN55345.1 (NitT/TauT family transport system permease protein); SFN55370.1 (NitT/TauT family transport system substrate-binding protein); SFN98659.1 (NitT/TauT family transport system permease protein); SFN98698.1 (NitT/TauT family transport system substrate-binding protein); SFN98735.1 (NitT/TauT family transport system ATP-binding protein); SFO24134.1 (Flavin-dependent oxidoreductase, luciferase family (includes alkanesul); SFO37574.1 (NitT/TauT family transport system substrate-binding protein); SFO37629.1 (ABC-type nitrate/sulfonate/bicarbonate transport system, permease comp); SFO37651.1 (ABC-type nitrate/sulfonate/bicarbonate transport system, permease comp); SFO37669.1 (NitT/TauT family transport system ATP-binding protein); SFO46309.1 (NitT/TauT family transport system substrate-binding protein); SFO46328.1 (NitT/TauT family transport system permease protein); SFO46345.1 (NitT/TauT family transport system ATP-binding protein); SFO58626.1 (Alkanesulfonate monooxygenase); SFP04235.1 (Flavin-dependent oxidoreductase, luciferase family (includes alkanesul); SFP20141.1 (ABC-type nitrate/sulfonate/bicarbonate transport system, permease comp); SFP20165.1 (NitT/TauT family transport system substrate-binding protein); SFP20194.1 (NitT/TauT family transport system ATP-binding protein); SFP20218.1 (ABC-type nitrate/sulfonate/bicarbonate transport system, permease comp); SFP22797.1 (FMN-dependent oxidoreductase, nitrilotriacetate monooxygenase family); SFP23339.1 (NitT/TauT family transport system permease protein); SFP23384.1 (ABC-type nitrate/sulfonate/bicarbonate transport system, permease comp); SFP23424.1 (NitT/TauT family transport system ATP-binding protein); SFP23471.1 (NitT/TauT family transport system substrate-binding protein); SFP35777.1 (FMN reductase); SFP35859.1 (Luciferase-like monooxygenase); SFP35893.1 (FMN-dependent oxidoreductase, nitrilotriacetate monooxygenase family); SFP37249.1 (NitT/TauT family transport system ATP-binding protein); SFP37283.1 (NitT/TauT family transport system substrate-binding protein); SFP37320.1 (NitT/TauT family transport system permease protein); SFP37353.1 (ABC-type nitrate/sulfonate/bicarbonate transport system, permease comp); SFP46867.1 (NitT/TauT family transport system ATP-binding protein); SFP46897.1 (NitT/TauT family transport system substrate-binding protein); SFP46925.1 (NitT/TauT family transport system permease protein); SFQ21742.1 (NitT/TauT family transport system ATP-binding protein); SFQ21768.1 (NitT/TauT family transport system permease protein); SFQ21787.1 (NitT/TauT family transport system substrate-binding protein); SFQ35358.1 (NitT/TauT family transport system substrate-binding protein); SFQ35379.1 (NitT/TauT family transport system substrate-binding protein); SFQ35443.1 (NitT/TauT family transport system ATP-binding protein); SFQ35464.1 (NitT/TauT family transport system permease protein); SFQ36430.1 (NitT/TauT family transport system substrate-binding protein); ssuB (Sulfonate transport system ATP-binding protein); SFQ36512.1 (Sulfonate transport system permease protein); SFQ43210.1 (FMN reductase)
SsuA/THI5-like, and Sulfur metabolism: SFN55188.1 (NitT/TauT family transport system ATP-binding protein); SFN55211.1 (ABC-type nitrate/sulfonate/bicarbonate transport system, permease comp); SFN55238.1 (NitT/TauT family transport system permease protein); SFN55265.1 (NitT/TauT family transport system substrate-binding protein); SFN55319.1 (ABC-type nitrate/sulfonate/bicarbonate transport system, permease comp); SFN55345.1 (NitT/TauT family transport system permease protein); SFN55370.1 (NitT/TauT family transport system substrate-binding protein); SFN98659.1 (NitT/TauT family transport system permease protein); SFN98698.1 (NitT/TauT family transport system substrate-binding protein); SFN98735.1 (NitT/TauT family transport system ATP-binding protein); SFO37574.1 (NitT/TauT family transport system substrate-binding protein); SFO37629.1 (ABC-type nitrate/sulfonate/bicarbonate transport system, permease comp); SFO37651.1 (ABC-type nitrate/sulfonate/bicarbonate transport system, permease comp); SFO37669.1 (NitT/TauT family transport system ATP-binding protein); SFP20141.1 (ABC-type nitrate/sulfonate/bicarbonate transport system, permease comp); SFP20165.1 (NitT/TauT family transport system substrate-binding protein); SFP20194.1 (NitT/TauT family transport system ATP-binding protein); SFP20218.1 (ABC-type nitrate/sulfonate/bicarbonate transport system, permease comp); SFP23339.1 (NitT/TauT family transport system permease protein); SFP23384.1 (ABC-type nitrate/sulfonate/bicarbonate transport system, permease comp); SFP23424.1 (NitT/TauT family transport system ATP-binding protein); SFP23471.1 (NitT/TauT family transport system substrate-binding protein); SFP37249.1 (NitT/TauT family transport system ATP-binding protein); SFP37283.1 (NitT/TauT family transport system substrate-binding protein); SFP37320.1 (NitT/TauT family transport system permease protein); SFP37353.1 (ABC-type nitrate/sulfonate/bicarbonate transport system, permease comp); SFP46867.1 (NitT/TauT family transport system ATP-binding protein); SFP46897.1 (NitT/TauT family transport system substrate-binding protein); SFP46925.1 (NitT/TauT family transport system permease protein); SFQ21742.1 (NitT/TauT family transport system ATP-binding protein); SFQ21768.1 (NitT/TauT family transport system permease protein); SFQ21787.1 (NitT/TauT family transport system substrate-binding protein); SFQ35358.1 (NitT/TauT family transport system substrate-binding protein); SFQ35379.1 (NitT/TauT family transport system substrate-binding protein); SFQ35443.1 (NitT/TauT family transport system ATP-binding protein); SFQ35464.1 (NitT/TauT family transport system permease protein); SFQ36430.1 (NitT/TauT family transport system substrate-binding protein); ssuB (Sulfonate transport system ATP-binding protein); SFQ36512.1 (Sulfonate transport system permease protein)
Sulfur metabolism, and SsuA/THI5-like: SFN55188.1 (NitT/TauT family transport system ATP-binding protein); SFN55211.1 (ABC-type nitrate/sulfonate/bicarbonate transport system, permease comp); SFN55238.1 (NitT/TauT family transport system permease protein); SFN55265.1 (NitT/TauT family transport system substrate-binding protein); SFN55319.1 (ABC-type nitrate/sulfonate/bicarbonate transport system, permease comp); SFN55345.1 (NitT/TauT family transport system permease protein); SFN55370.1 (NitT/TauT family transport system substrate-binding protein); SFN98659.1 (NitT/TauT family transport system permease protein); SFN98698.1 (NitT/TauT family transport system substrate-binding protein); SFN98735.1 (NitT/TauT family transport system ATP-binding protein); SFO37574.1 (NitT/TauT family transport system substrate-binding protein); SFO37629.1 (ABC-type nitrate/sulfonate/bicarbonate transport system, permease comp); SFO37651.1 (ABC-type nitrate/sulfonate/bicarbonate transport system, permease comp); SFO37669.1 (NitT/TauT family transport system ATP-binding protein); SFP20141.1 (ABC-type nitrate/sulfonate/bicarbonate transport system, permease comp); SFP20165.1 (NitT/TauT family transport system substrate-binding protein); SFP20194.1 (NitT/TauT family transport system ATP-binding protein); SFP20218.1 (ABC-type nitrate/sulfonate/bicarbonate transport system, permease comp); SFP23339.1 (NitT/TauT family transport system permease protein); SFP23384.1 (ABC-type nitrate/sulfonate/bicarbonate transport system, permease comp); SFP23424.1 (NitT/TauT family transport system ATP-binding protein); SFP23471.1 (NitT/TauT family transport system substrate-binding protein); SFP37249.1 (NitT/TauT family transport system ATP-binding protein); SFQ21742.1 (NitT/TauT family transport system ATP-binding protein); SFQ21768.1 (NitT/TauT family transport system permease protein); SFQ21787.1 (NitT/TauT family transport system substrate-binding protein); SFQ36430.1 (NitT/TauT family transport system substrate-binding protein); ssuB (Sulfonate transport system ATP-binding protein); SFQ36512.1 (Sulfonate transport system permease protein)
SsuA/THI5-like, and Sulfur metabolism: SFN55188.1 (NitT/TauT family transport system ATP-binding protein); SFN55211.1 (ABC-type nitrate/sulfonate/bicarbonate transport system, permease comp); SFN55238.1 (NitT/TauT family transport system permease protein); SFN55265.1 (NitT/TauT family transport system substrate-binding protein); SFN55319.1 (ABC-type nitrate/sulfonate/bicarbonate transport system, permease comp); SFN55345.1 (NitT/TauT family transport system permease protein); SFN55370.1 (NitT/TauT family transport system substrate-binding protein); SFN98659.1 (NitT/TauT family transport system permease protein); SFN98698.1 (NitT/TauT family transport system substrate-binding protein); SFN98735.1 (NitT/TauT family transport system ATP-binding protein); SFP20141.1 (ABC-type nitrate/sulfonate/bicarbonate transport system, permease comp); SFP20165.1 (NitT/TauT family transport system substrate-binding protein); SFP20194.1 (NitT/TauT family transport system ATP-binding protein); SFP20218.1 (ABC-type nitrate/sulfonate/bicarbonate transport system, permease comp); SFP23339.1 (NitT/TauT family transport system permease protein); SFP23384.1 (ABC-type nitrate/sulfonate/bicarbonate transport system, permease comp); SFP23424.1 (NitT/TauT family transport system ATP-binding protein); SFP23471.1 (NitT/TauT family transport system substrate-binding protein); SFP37249.1 (NitT/TauT family transport system ATP-binding protein); SFQ36430.1 (NitT/TauT family transport system substrate-binding protein); ssuB (Sulfonate transport system ATP-binding protein); SFQ36512.1 (Sulfonate transport system permease protein)
